Organism: Trinickia soli. Proteins placed by automatic annotation (unreviewed entries).

Sub-pathway: UDP-N-acetyl-alpha-D-glucosamine from N-acetyl-alpha-D-glucosamine 1-phosphate
Step 1 of 1: UDP-N-acetylglucosamine diphosphorylase (EC 2.7.7.23); glucosamine-1-phosphate N-acetyltransferase (EC 2.3.1.157). Genes: glmU (C0Z19_10130, A0A2N7W7D1)
  N-acetyl-alpha-D-glucosamine 1-phosphate + UTP + H(+) = UDP-N-acetyl-alpha-D-glucosamine + diphosphate [RHEA:13509]
  alpha-D-glucosamine 1-phosphate + acetyl-CoA = N-acetyl-alpha-D-glucosamine 1-phosphate + CoA + H(+) [RHEA:13725]

Pathway: UDP-N-acetyl-alpha-D-glucosamine biosynthesis (nucleotide-sugar biosynthesis) in Trinickia soli.
